# RNA homeostasis > mRNA silencing > miRNA pathway > miRNA biogenesis > DCL1-HYL1 miRNA biogenesis complex > DCL1 endoribonuclease activity

Organism: Solanum tuberosum
Source: MapMan bin assignment (Mercator4 v7, UniTato)

RNA homeostasis > mRNA silencing > miRNA pathway > miRNA biogenesis > DCL1-HYL1 miRNA biogenesis complex > DCL1 endoribonuclease activity > endoribonuclease component *(DCL1) (1):
Soltu.DM.10G000330

RNA homeostasis > mRNA silencing > miRNA pathway > miRNA biogenesis > DCL1-HYL1 miRNA biogenesis complex > DCL1 endoribonuclease activity > regulatory protein *(DDL1) (1):
- Soltu.DM.10G001540

Identifier: 16.5.1.1.1.1
Parent bin: RNA homeostasis > mRNA silencing > miRNA pathway > miRNA biogenesis > DCL1-HYL1 miRNA biogenesis complex
Child terms with annotated genes: RNA homeostasis > mRNA silencing > miRNA pathway > miRNA biogenesis > DCL1-HYL1 miRNA biogenesis complex > DCL1 endoribonuclease activity > endoribonuclease component *(DCL1) (1); RNA homeostasis > mRNA silencing > miRNA pathway > miRNA biogenesis > DCL1-HYL1 miRNA biogenesis complex > DCL1 endoribonuclease activity > regulatory protein *(DDL1) (1)
